One subsystem of Brevinema_sp__NWS_MAG_00003__testmultiplegenomes_RAST_fbamodel_SEED_model (TheMEMOLab/SalmonMicrobialGenomeAtlas_SMGA), a genome-scale metabolic model of Brevinema sp.: 4 reactions and 4 genes.
The model file names no subsystems; reactions are grouped by the subsystem or pathway that their identifiers have in BiGG, VMH, KEGG or MetaCyc, so a group may be only a fragment of its pathway.

reaction | equation | compartment | EC | gene rule | PMID
Carbon dioxide ammonia ligase ADP forming carbamate phosphorylating | H2O + 2 ATP + CO2 + NH3 -> 2 ADP + Phosphate + 3 H+ + Carbamoylphosphate | cytosol_0 | 6.3.4.16, 6.3.4.16- | Brevinema_sp._NWS_MAG_00003__testmultiplegenomes.RAST.CDS.546 | -
L-Glutamine amidohydrolase | H2O + L-Glutamine -> NH3 + L-Glutamate | cytosol_0 | 3.5.1.2, 3.5.1.38, 6.3.5.4 | Brevinema_sp._NWS_MAG_00003__testmultiplegenomes.RAST.CDS.555 | -
L-Aspartate:2-oxoglutarate aminotransferase | 2-Oxoglutarate + L-Aspartate <-> L-Glutamate + Oxaloacetate | cytosol_0 | 2.6.1.1 | Brevinema_sp._NWS_MAG_00003__testmultiplegenomes.RAST.CDS.81 or Brevinema_sp._NWS_MAG_00003__testmultiplegenomes.RAST.CDS.927 | -
L-glutamate:NAD+ oxidoreductase (transaminating) | NAD + 2 L-Glutamate -> H+ + 2-Oxoglutarate + L-Glutamine + NADH | cytosol_0 | 1.4.1.14 | unknown gene | -

Genes: Brevinema_sp._NWS_MAG_00003__testmultiplegenomes.RAST.CDS.546, Brevinema_sp._NWS_MAG_00003__testmultiplegenomes.RAST.CDS.555, Brevinema_sp._NWS_MAG_00003__testmultiplegenomes.RAST.CDS.81, Brevinema_sp._NWS_MAG_00003__testmultiplegenomes.RAST.CDS.927

Subsystem: Alanine, aspartate and glutamate metabolism